Threonine biosynthesis in Kerstersia gyiorum SWMUKG01

Genome GCF_004551665.1 (Betaproteobacteria); 2 of 3 orthologous groups present.

- SrkA, Homoserine kinase (COG2334; EC 2.7.1.39): EHF36_RS05630 (WP_068369009.1, 322 aa)
  L-homoserine + ATP = O-phospho-L-homoserine + ADP + H(+)
- ThrC, Threonine synthase (COG0498; EC 4.2.3.1): EHF36_RS11410 (WP_068374550.1, 469 aa)
  O-phospho-L-homoserine + H2O = L-threonine + phosphate
Not found in this genome: ThrB (COG0083)
